Organism: Bacillus taeanensis. Proteins placed by automatic annotation (unreviewed entries).

Sub-pathway: (S)-malate from fumarate
Step 1 of 1: fumarate hydratase (EC 4.2.1.2). Genes: fumC (DS031_18195, A0A366XTR9)
  (S)-malate = fumarate + H2O [RHEA:12460]

Sub-pathway: oxaloacetate from (S)-malate (quinone route)
Step 1 of 1: malate dehydrogenase (quinone) (EC 1.1.5.4). Genes: mqo (DS031_15720, A0A366XRT5)
  (S)-malate + a quinone = a quinol + oxaloacetate [RHEA:46012]

Sub-pathway: isocitrate from oxaloacetate
Step 1 of 2: citrate synthase (unknown stereospecificity) (EC 2.3.3.16); citrate (Si)-synthase (EC 2.3.3.1). Genes: DS031_18960 (A0A366XTE2), DS031_01705 (A0A366Y0X8), DS031_07745 (A0A366Y1L3), DS031_03865 (A0A366Y2B0)
  oxaloacetate + acetyl-CoA + H2O = citrate + CoA + H(+) [RHEA:16845]
Step 2 of 2: aconitate hydratase (EC 4.2.1.3). Genes: acnA (DS031_03590, A0A366XYU2)
  citrate = D-threo-isocitrate [RHEA:10336]

Sub-pathway: succinate from succinyl-CoA (ligase route)
Step 1 of 1: succinate--CoA ligase (ADP-forming) (EC 6.2.1.5); succinate--CoA ligase (GDP-forming) (EC 6.2.1.4). Genes: sucD (DS031_12305, A0A366XVI7), sucD (DS031_08370, A0A366Y0D9)
  succinate + ATP + CoA = succinyl-CoA + ADP + phosphate [RHEA:17661]
  GTP + succinate + CoA = succinyl-CoA + GDP + phosphate [RHEA:22120]

Pathway: tricarboxylic acid cycle (carbohydrate metabolism) in Bacillus taeanensis.
